Glycine biosynthesis in Candidatus Planktophila limnetica

Class: Amino-acid biosynthesis. Proteins placed by automatic annotation (unreviewed entries).

Sub-pathway: glycine from L-serine
Step 1 of 1: glycine hydroxymethyltransferase (EC 2.1.2.1). Genes: glyA (PHILAsVB114_05790, A0A249LGR2)
  (6R)-5,10-methylene-5,6,7,8-tetrahydrofolate + glycine + H2O = (6S)-5,6,7,8-tetrahydrofolate + L-serine [RHEA:15481]
